# Flagellar assembly - Macrococcus sp. IME1552
KEGG pathway macr02040
Organism: Macrococcus sp. IME1552 (Prokaryotes > Bacteria > Bacilli > Macrococcus)
Genes are placed on KEGG's reference pathway by orthology. The organism may not use every step.
Class: Cellular Processes > Cell motility

Genes:
- BHM04_01760: amino acid ABC transporter substrate-binding protein [K02424]
- BHM04_02920: RNA polymerase sigma factor RpoD [K03086]
